L-proline biosynthesis in Natronosporangium hydrolyticum

Class: Amino-acid biosynthesis. Proteins placed by automatic annotation (unreviewed entries).

Sub-pathway: L-glutamate 5-semialdehyde from L-glutamate
Step 1 of 2: glutamate 5-kinase (EC 2.7.2.11). Genes: proB (JQS43_02735, A0A895YBZ2)
  L-glutamate + ATP = L-glutamyl 5-phosphate + ADP [RHEA:14877]
Step 2 of 2: glutamate-5-semialdehyde dehydrogenase (EC 1.2.1.41). Genes: proA (JQS43_02730, A0A895YKW1)
  L-glutamate 5-semialdehyde + phosphate + NADP(+) = L-glutamyl 5-phosphate + NADPH + H(+) [RHEA:19541]

Sub-pathway: L-proline from L-glutamate 5-semialdehyde
Step 1 of 1: pyrroline-5-carboxylate reductase (EC 1.5.1.2). Genes: proC (JQS43_08010, A0A895YQG1)
  L-proline + NADP(+) = (S)-1-pyrroline-5-carboxylate + NADPH + 2 H(+) [RHEA:14109]
  L-proline + NAD(+) = (S)-1-pyrroline-5-carboxylate + NADH + 2 H(+) [RHEA:14105]

Not placed at a step:
Other members. Genes: rocD (JQS43_05225, A0A895YK92)
